Protein homeostasis > proteolysis > threonine-type peptidase activities > T3-class gamma-glutamyl transpeptidase (GGT)
Chenopodium quinoa, MapMan bin assignment (PLAZA 5.0)

Identifier: 19.4.4.1
Parent bin: Protein homeostasis > proteolysis > threonine-type peptidase activities

Genes assigned to this bin (4):
- AUR62018867
- AUR62021356
- AUR62041374
- LOC110692315 (gamma-glutamyltranspeptidase 3-like)
